L-histidine degradation into L-glutamate in Agromyces seonyuensis

Class: Amino-acid degradation. Proteins placed by automatic annotation (unreviewed entries).

Sub-pathway: N-formimidoyl-L-glutamate from L-histidine
Step 1 of 3: histidine ammonia-lyase (EC 4.3.1.3). Genes: hutH (GB864_04310, A0A6I4NZA9)
  L-histidine = trans-urocanate + NH4(+) [RHEA:21232]
